Histidine biosynthesis in Dictyoglomus thermophilum H-6-12 ATCC 35947

Genome GCF_000020965.1 (Other_Bacteria); 11 of 11 orthologous groups present.

- PrsA, Phosphoribosylpyrophosphate synthetase (COG0462; EC 2.7.6.1): DICTH_RS02975 (WP_012547177.1, 313 aa)
- HisG, ATP phosphoribosyltransferase (COG0040; EC 2.4.2.17): DICTH_RS04790 (WP_012547808.1, 207 aa)
- HisI2, Phosphoribosyl-ATP pyrophosphohydrolase (COG0140; EC 3.6.1.31): DICTH_RS04825 (WP_012547727.1, 208 aa)
- HisI1, Phosphoribosyl-AMP cyclohydrolase (COG0139; EC 3.5.4.19): DICTH_RS04825 (WP_012547727.1, 208 aa)
- HisA, Phosphoribosylformimino-5-aminoimidazole carboxamide ribonucleotide (ProFAR) isomerase (COG0106; EC 5.3.1.16): DICTH_RS04815 (WP_012547225.1, 242 aa)
- HisF, Imidazole glycerol-phosphate, synthase subunit (COG0107; EC 4.3.2.10): DICTH_RS04820 (WP_012548082.1, 252 aa)
- HisH, Imidazole glycerol-phosphate synthase, glutamine amidotransferase subunit (COG0118; EC 4.3.2.10): DICTH_RS04810 (WP_012548274.1, 202 aa)
- HisB2, Imidazole glycerol-phosphate dehydratase (COG0131; EC 4.2.1.19): DICTH_RS04805 (WP_012548418.1, 186 aa)
- HisB1/GmhB, Histidinol phosphatase, HAD superfamily (COG0241; EC 3.1.3.15): DICTH_RS02635 (WP_012546997.1, 356 aa)
- HIS2, Histidinol phosphatase, PHP family (COG1387; EC 3.1.3.15): DICTH_RS07190 (WP_012547901.1, 580 aa), DICTH_RS09250 (WP_012547268.1, 269 aa)
- HisD, Histidinol dehydrogenase (COG0141; EC 1.1.1.23): DICTH_RS04795 (WP_012548329.1, 416 aa)
